N(7)-methylguanine-tRNA biosynthesis in Pseudomonas mucidolens

Class: tRNA modification. Proteins placed by automatic annotation (unreviewed entries).

Member: tRNA (guanine(46)-N(7))-methyltransferase (EC 2.1.1.33). Genes: trmB (SAMN05216202_4992, A0A1H2NXS5)
  guanosine(46) in tRNA + S-adenosyl-L-methionine = N(7)-methylguanosine(46) in tRNA + S-adenosyl-L-homocysteine [RHEA:42708]
